L-lysine degradation via saccharopine pathway in Pandoraea anhela

Class: Amino-acid degradation. Proteins placed by automatic annotation (unreviewed entries).

Sub-pathway: glutaryl-CoA from L-lysine
Step 6 of 6: dihydrolipoyllysine-residue succinyltransferase (EC 2.3.1.61). Genes: PAN31108_00462 (A0A5E4RZP3)
  N(6)-[(R)-dihydrolipoyl]-L-lysyl-[protein] + succinyl-CoA = N(6)-[(R)-S(8)-succinyldihydrolipoyl]-L-lysyl-[protein] + CoA [RHEA:15213]
